Clusters of the STRING functional association network
Organism: Nocardia terpenica

Malate dehydrogenase activity, and Fumarate lyase, conserved site: aspA, KZM71792.1, KZM69418.1, mqo, mdh, KZM74004.1
Mostly uncharacterized, incl. Phage portal protein, SPP1 Gp6-like, and Phage minor capsid protein 2: KZM69647.1, KZM68129.1, KZM68130.1, KZM68131.1, KZM68132.1, KZM68133.1, KZM68134.1, KZM68135.1, KZM68136.1, KZM68137.1, KZM68138.1, KZM68139.1, KZM68140.1, KZM68142.1, KZM68457.1, KZM68458.1, KZM68459.1, KZM68460.1, KZM68461.1, KZM75735.1, KZM75736.1, KZM75737.1, KZM75738.1, KZM75739.1, KZM75740.1, KZM75741.1, KZM75742.1, KZM75743.1, KZM75744.1, KZM75745.1, KZM75746.1, KZM75747.1, KZM75748.1, KZM75749.1, KZM75750.1, KZM75751.1, KZM75752.1, KZM75753.1, KZM75754.1, KZM75755.1
Mixed, incl. Phage portal protein, SPP1 Gp6-like, and Phage minor capsid protein 2: KZM69647.1, KZM68137.1, KZM68138.1, KZM68142.1, KZM75735.1, KZM75736.1, KZM75737.1, KZM75738.1, KZM75739.1, KZM75740.1, KZM75741.1, KZM75742.1, KZM75743.1, KZM75744.1, KZM75745.1, KZM75746.1, KZM75747.1, KZM75748.1, KZM75749.1, KZM75750.1, KZM75751.1, KZM75752.1, KZM75753.1, KZM75754.1, KZM75755.1
Mostly uncharacterized, incl. Ami_2, and Phage tail tape measure protein: KZM75737.1, KZM75738.1, KZM75739.1, KZM75740.1, KZM75741.1, KZM75742.1, KZM75743.1, KZM75744.1, KZM75745.1, KZM75746.1, KZM75747.1, KZM75748.1, KZM75749.1
Mostly uncharacterized, incl. Electron transfer activity: KZM75743.1, KZM75744.1, KZM75745.1, KZM75746.1, KZM75747.1, KZM75748.1, KZM75749.1
Mixed, incl. Ami_2, and Phage tail tape measure protein: KZM75738.1, KZM75739.1, KZM75740.1, KZM75741.1, KZM75742.1
Phage minor capsid protein 2, and Bacteriophage terminase, large subunit: KZM68137.1, KZM68138.1, KZM68142.1, KZM75752.1, KZM75753.1, KZM75754.1
Mostly uncharacterized, incl. Protein of unknown function DUF6551, and VIT family: KZM68129.1, KZM68130.1, KZM68131.1, KZM68132.1, KZM68133.1, KZM68134.1, KZM68135.1, KZM68136.1, KZM68139.1, KZM68140.1, KZM68457.1, KZM68458.1, KZM68459.1, KZM68460.1, KZM68461.1
Uncharacterized: KZM68130.1, KZM68131.1, KZM68132.1, KZM68133.1, KZM68134.1, KZM68135.1, KZM68136.1
Mixed, incl. Protein of unknown function DUF6551, and Single-stranded DNA binding: KZM68129.1, KZM68457.1, KZM68458.1, KZM68459.1, KZM68460.1, KZM68461.1
Mostly uncharacterized, incl. Phage capsid, and Peptidoglycan muralytic activity: AWN90_10640, KZM68337.1, KZM68338.1, KZM68339.1, KZM68340.1, KZM68341.1, KZM68342.1, KZM68343.1, KZM68344.1, KZM68345.1, KZM68346.1, KZM68347.1, KZM68360.1, KZM68361.1, KZM68362.1, KZM68363.1, KZM68364.1, KZM69310.1, KZM68365.1, KZM68366.1, KZM68367.1, KZM68368.1, KZM68369.1, KZM68370.1, KZM68467.1, KZM68468.1, KZM68469.1, KZM68470.1, KZM68471.1, KZM68472.1, KZM68525.1, KZM68526.1, KZM68528.1, KZM68823.1, KZM68824.1, KZM68825.1, KZM68826.1, KZM68827.1, KZM69391.1, KZM68828.1, KZM68829.1, KZM68830.1, KZM68831.1, KZM68832.1, KZM68833.1, KZM68834.1, KZM68835.1, KZM68836.1, KZM68837.1, KZM68838.1, KZM68839.1, KZM68840.1, KZM68841.1, KZM68842.1, KZM68843.1, KZM68844.1, KZM68846.1, KZM68847.1
Mostly uncharacterized, incl. Prohead protease, and Phage capsid: AWN90_10640, KZM68337.1, KZM68338.1, KZM68339.1, KZM68340.1, KZM68341.1, KZM68342.1, KZM68343.1, KZM68344.1, KZM68345.1, KZM68346.1, KZM68347.1, KZM68360.1, KZM68361.1, KZM68362.1, KZM68363.1, KZM68364.1, KZM69310.1, KZM68365.1, KZM68366.1, KZM68367.1, KZM68368.1, KZM68369.1, KZM68370.1, KZM68467.1, KZM68468.1, KZM68469.1, KZM68470.1, KZM68471.1, KZM68472.1, KZM68525.1, KZM68526.1, KZM68528.1
Mostly uncharacterized, incl. Prohead protease, and Phage capsid: AWN90_10640, KZM68337.1, KZM68338.1, KZM68339.1, KZM68340.1, KZM68341.1, KZM68342.1, KZM68343.1, KZM68344.1, KZM68345.1, KZM68346.1, KZM68347.1, KZM68467.1, KZM68468.1, KZM68469.1, KZM68470.1, KZM68471.1, KZM68472.1, KZM68525.1, KZM68526.1, KZM68528.1
Mostly uncharacterized, incl. Intein, and Toxin activity: AWN90_10640, KZM68337.1, KZM68338.1, KZM68339.1, KZM68340.1, KZM68341.1, KZM68342.1, KZM68343.1, KZM68344.1, KZM68345.1, KZM68346.1, KZM68347.1
Mixed, incl. Intein, and Toxin activity: KZM68342.1, KZM68343.1, KZM68344.1, KZM68345.1, KZM68346.1, KZM68347.1
Cupin, and Phosphoenolpyruvate carboxykinase activity: KZM70202.1, pckG, KZM75180.1, ppc, KZM72984.1
Mixed, incl. Phage capsid, and Phage portal protein, SPP1 Gp6-like: KZM68467.1, KZM68468.1, KZM68469.1, KZM68470.1, KZM68471.1, KZM68472.1
Mixed, incl. Tape measure protein N-terminal, and Hedgehog signalling/DD-peptidase zinc-binding domain superfamily: KZM68363.1, KZM68364.1, KZM69310.1, KZM68365.1, KZM68366.1, KZM68367.1, KZM68369.1, KZM68370.1
Mostly uncharacterized, incl. Ami_2, and Mycobacteriophage D29, Gp19: KZM68823.1, KZM68824.1, KZM68825.1, KZM68826.1, KZM68827.1, KZM69391.1, KZM68828.1, KZM68829.1, KZM68830.1, KZM68831.1, KZM68832.1, KZM68833.1, KZM68834.1, KZM68835.1, KZM68836.1, KZM68837.1, KZM68838.1, KZM68839.1, KZM68840.1, KZM68841.1, KZM68842.1, KZM68843.1, KZM68844.1, KZM68846.1, KZM68847.1
Mostly uncharacterized, incl. Ami_2, and Mycobacteriophage D29, Gp19: KZM68831.1, KZM68832.1, KZM68833.1, KZM68834.1, KZM68835.1, KZM68836.1, KZM68837.1, KZM68838.1, KZM68839.1, KZM68840.1, KZM68841.1, KZM68842.1, KZM68843.1, KZM68844.1
Mixed, incl. Mycobacteriophage D29, Gp19, and Evasion of host immune response: KZM68831.1, KZM68832.1, KZM68833.1, KZM68834.1, KZM68835.1, KZM68836.1
Mixed, incl. Ami_2, and Peptidoglycan binding: KZM68839.1, KZM68840.1, KZM68841.1, KZM68842.1, KZM68843.1
Mostly uncharacterized, incl. Protein of unknown function DUF2744: KZM68823.1, KZM68824.1, KZM68825.1, KZM68826.1, KZM68827.1, KZM69391.1
Mixed, incl. Tape measure protein N-terminal, and Protein of unknown function DUF2744: KZM68477.1, KZM68478.1, KZM68479.1, KZM68480.1, KZM68481.1, KZM68482.1
Mostly uncharacterized, incl. Major capsid protein GpE, and Head decoration protein D: AWN90_41815, KZM71057.1, KZM71058.1, KZM71059.1, KZM71060.1, KZM71061.1, KZM71062.1, KZM71063.1, KZM71064.1, KZM71065.1, KZM71066.1, KZM71067.1, KZM71068.1, KZM71069.1, KZM71070.1, KZM71071.1, KZM71072.1, KZM71073.1
Mostly uncharacterized, incl. Major capsid protein GpE, and Head decoration protein D: KZM71062.1, KZM71063.1, KZM71064.1, KZM71065.1, KZM71066.1, KZM71067.1, KZM71068.1, KZM71069.1, KZM71070.1, KZM71071.1, KZM71072.1, KZM71073.1
Mixed, incl. Major capsid protein GpE, and Head decoration protein D: KZM71067.1, KZM71068.1, KZM71069.1, KZM71070.1, KZM71071.1, KZM71072.1, KZM71073.1
Uncharacterized: KZM71062.1, KZM71063.1, KZM71064.1, KZM71065.1, KZM71066.1
Mostly uncharacterized, incl. Transglycosylase SLT domain 1: AWN90_41815, KZM71057.1, KZM71058.1, KZM71059.1, KZM71060.1, KZM71061.1
Tricarboxylic acid cycle, and FAD-dependent oxidoreductase SdhA/FrdA/AprA: sdhA, KZM69540.1, gabD2, KZM75922.1, KZM75937.1, KZM75938.1, KZM75939.1, SdhC, acnA, KZM72799.1, KZM72800.1, sucD, sucC
Mostly uncharacterized, incl. RecT family, and Putative phage-type endonuclease: KZM72269.1, KZM72270.1, KZM72271.1, KZM72272.1, KZM72273.1, KZM72274.1, KZM72275.1, KZM72276.1, KZM72277.1, KZM72278.1, KZM72279.1, KZM72304.1, KZM72280.1, KZM72281.1, KZM72282.1, KZM72283.1, KZM72284.1, KZM72285.1, KZM72286.1, KZM72287.1, KZM72288.1
Mostly uncharacterized, incl. RecT family, and Putative phage-type endonuclease: KZM72275.1, KZM72276.1, KZM72277.1, KZM72278.1, KZM72279.1, KZM72304.1, KZM72280.1, KZM72281.1, KZM72282.1, KZM72283.1, KZM72284.1, KZM72285.1, KZM72286.1, KZM72287.1
Mixed, incl. RecT family, and Putative phage-type endonuclease: KZM72280.1, KZM72281.1, KZM72282.1, KZM72283.1, KZM72284.1, KZM72285.1, KZM72286.1, KZM72287.1
Mixed, incl. APOBEC/CMP deaminase, zinc-binding, and PE-PPE domain: KZM72276.1, KZM72277.1, KZM72278.1, KZM72279.1, KZM72304.1
CoA-ligase, and Succinate dehydrogenase/Fumarate reductase transmembrane subunit: KZM75937.1, KZM75938.1, KZM75939.1, SdhC, sucD, sucC
Mixed, incl. Endodeoxyribonuclease RusA, and Helix-turn-helix domain: KZM72269.1, KZM72270.1, KZM72271.1, KZM72272.1, KZM72273.1, KZM72274.1
Mostly uncharacterized, incl. Major capsid protein GpE, and His-Me finger superfamily: KZM72190.1, KZM72191.1, KZM72192.1, KZM72193.1, KZM72194.1, KZM72195.1, KZM72196.1, KZM72197.1, KZM72198.1, KZM72199.1, KZM72200.1, KZM72201.1, KZM72202.1, KZM72203.1, KZM72204.1, KZM72205.1, KZM72206.1, KZM72207.1, KZM72208.1, KZM72209.1, KZM72210.1, KZM72211.1, KZM72212.1, KZM72213.1, KZM72214.1, KZM72215.1, KZM72216.1, KZM72217.1, KZM72218.1, KZM72219.1
Mostly uncharacterized, incl. Major capsid protein GpE, and His-Me finger superfamily: KZM72204.1, KZM72205.1, KZM72206.1, KZM72207.1, KZM72208.1, KZM72209.1, KZM72210.1, KZM72211.1, KZM72212.1, KZM72213.1, KZM72214.1, KZM72215.1, KZM72216.1, KZM72217.1
Mixed, incl. His-Me finger superfamily, and Mycobacteriophage D29, Gp19: KZM72205.1, KZM72206.1, KZM72207.1, KZM72208.1, KZM72209.1, KZM72210.1
Mixed, incl. Major capsid protein GpE, and Peptidoglycan binding: KZM72211.1, KZM72214.1, KZM72215.1, KZM72216.1, KZM72217.1
